Lipoprotein biosynthesis (N-acyl transfer) in Caballeronia pedi

Class: Protein modification. Proteins placed by automatic annotation (unreviewed entries).

Member: apolipoprotein N-acyltransferase (EC 2.3.1.269). Genes: lnt (AWB80_00280, A0A157Z5G0)
  N-terminal S-1,2-diacyl-sn-glyceryl-L-cysteinyl-[lipoprotein] + a glycerophospholipid = N-acyl-S-1,2-diacyl-sn-glyceryl-L-cysteinyl-[lipoprotein] + a 2-acyl-sn-glycero-3-phospholipid + H(+) [RHEA:48228]
